# Pinene, camphor and geraniol degradation - Shewanella marisflavi
KEGG pathway smav00907
Organism: Shewanella marisflavi (Prokaryotes > Bacteria > other Gammaproteobacteria > Shewanella)
Genes are placed on KEGG's reference pathway by orthology. The organism may not use every step.
Class: Metabolism > Metabolism of terpenoids and polyketides

Reactions:
* 3-Hydroxy-3-(4-methylpent-3-en-1-yl)glutaryl-CoA => 7-Methyl-3-oxo-6-octenoyl-CoA. 3-Hydroxy-3-(4-methylpent-3-en-1-yl)glutaryl-CoA <=> 7-Methyl-3-oxo-6-octenoyl-CoA + Acetate (R08090, EC 4.1.3.4). Catalysed by hydroxymethylglutaryl-CoA lyase: CFF01_06450.
* 7-Methyl-3-oxo-6-octenoyl-CoA => 5-Methylhex-4-enoyl-CoA. 7-Methyl-3-oxo-6-octenoyl-CoA + CoA <=> 5-Methylhex-4-enoyl-CoA + Acetyl-CoA (R08091, EC 2.3.1.16). Catalysed by acetyl-CoA acyltransferase: CFF01_00095, fadI (CFF01_07175).
* (2E)-5-Methylhexa-2,4-dienoyl-CoA => 3-Hydroxy-5-methylhex-4-enoyl-CoA. (2E)-5-Methylhexa-2,4-dienoyl-CoA + H2O <=> 3-Hydroxy-5-methylhex-4-enoyl-CoA (R08093, EC 4.2.1.17). Catalysed by enoyl-CoA hydratase: CFF01_02730; 3-hydroxyacyl-CoA dehydrogenase / enoyl-CoA hydratase / 3-hydroxybutyryl-CoA epimerase: fadJ (CFF01_07180); 3-hydroxyacyl-CoA dehydrogenase / enoyl-CoA hydratase / 3-hydroxybutyryl-CoA epimerase / enoyl-CoA isomerase: fadB (CFF01_00100).
* 3-Hydroxy-5-methylhex-4-enoyl-CoA => 5-Methyl-3-oxo-4-hexenoyl-CoA. 3-Hydroxy-5-methylhex-4-enoyl-CoA + NAD+ <=> 5-Methyl-3-oxo-4-hexenoyl-CoA + NADH + H+ (R08094, EC 1.1.1.35). Catalysed by 3-hydroxyacyl-CoA dehydrogenase / enoyl-CoA hydratase / 3-hydroxybutyryl-CoA epimerase: fadJ; 3-hydroxyacyl-CoA dehydrogenase / enoyl-CoA hydratase / 3-hydroxybutyryl-CoA epimerase / enoyl-CoA isomerase: fadB.
* 5-Methyl-3-oxo-4-hexenoyl-CoA => 3-Methylcrotonyl-CoA. 5-Methyl-3-oxo-4-hexenoyl-CoA + CoA <=> 3-Methylcrotonyl-CoA + Acetyl-CoA (R08095, EC 2.3.1.16). Catalysed by acetyl-CoA acyltransferase: CFF01_00095, fadI.
* cis-2-Methyl-5-isopropylhexa-2,5-dienoyl-CoA => 3-Hydroxy-2,6-dimethyl-5-methylene-heptanoyl-CoA. cis-2-Methyl-5-isopropylhexa-2,5-dienoyl-CoA + H2O <=> 3-Hydroxy-2,6-dimethyl-5-methylene-heptanoyl-CoA (R06411, EC 4.2.1.17). Catalysed by enoyl-CoA hydratase: CFF01_02730; 3-hydroxyacyl-CoA dehydrogenase / enoyl-CoA hydratase / 3-hydroxybutyryl-CoA epimerase: fadJ; 3-hydroxyacyl-CoA dehydrogenase / enoyl-CoA hydratase / 3-hydroxybutyryl-CoA epimerase / enoyl-CoA isomerase: fadB.
* trans-2-Methyl-5-isopropylhexa-2,5-dienoyl-CoA => 3-Hydroxy-2,6-dimethyl-5-methylene-heptanoyl-CoA. trans-2-Methyl-5-isopropylhexa-2,5-dienoyl-CoA + H2O <=> 3-Hydroxy-2,6-dimethyl-5-methylene-heptanoyl-CoA (R06412, EC 4.2.1.17). Catalysed by enoyl-CoA hydratase: CFF01_02730; 3-hydroxyacyl-CoA dehydrogenase / enoyl-CoA hydratase / 3-hydroxybutyryl-CoA epimerase: fadJ; 3-hydroxyacyl-CoA dehydrogenase / enoyl-CoA hydratase / 3-hydroxybutyryl-CoA epimerase / enoyl-CoA isomerase: fadB.
